Organism: Lotus japonicus
Source: MapMan bin assignment (PLAZA 5.0)

Genes assigned to this bin (5):
Lj1g0009153 Lj2g0011926 Lj3g0008165 Lj4g0007210 LjContig00408g0021336

MapMan bin: RNA processing > organelle machinery > RNA modification > C-to-U RNA editing > PPR-type RNA editing factor activities > RNA editing factor (DYW2)
Identifier: 16.11.3.3.4.18
Parent bin: RNA processing > organelle machinery > RNA modification > C-to-U RNA editing > PPR-type RNA editing factor activities
